# Galactose metabolism - Pediococcus inopinatus
KEGG pathway pio00052
Organism: Pediococcus inopinatus (Prokaryotes > Bacteria > Bacilli > Pediococcus)
Derived from the reference map by orthology, which does not show that the pathway is active here.
Only part of this genome's gene assignments is listed here.
Class: Metabolism > Carbohydrate metabolism

Galactose degradation, Leloir pathway, galactose => alpha-D-glucose-1P (module M00632, complete in this genome):
(1) D-Galactose <=> alpha-D-Galactose (R10619, EC 5.1.3.3). Catalysed by aldose 1-epimerase: PI20285_07960.
(2) alpha-D-Galactose => alpha-D-Galactose 1-phosphate. ATP + alpha-D-Galactose <=> ADP + alpha-D-Galactose 1-phosphate (R01092, EC 2.7.1.6). Catalysed by galactokinase: PI20285_00400.
(3) alpha-D-Galactose 1-phosphate + UDP-glucose <=> UDP-alpha-D-galactose + D-Glucose 1-phosphate. Reaction R00955.
(4) UDP-alpha-D-galactose <=> UDP-glucose. Reaction R00291.

Further reactions:
- D-Galactonate => 2-Dehydro-3-deoxy-D-galactonate. D-Galactonate <=> 2-Dehydro-3-deoxy-D-galactonate + H2O (R03033, EC 4.2.1.6). Catalysed by galactonate dehydratase: PI20285_10870.
- Lactose => Lactose 6'-phosphate. Protein N(pi)-phospho-L-histidine + Lactose <=> Protein histidine + Lactose 6'-phosphate (R04393, EC 2.7.1.207). Catalysed by lactose PTS system EIIA component: PI20285_00370; lactose PTS system EIICB component: PI20285_00375.
- Sucrose => D-Glucose + D-Fructose. Sucrose + H2O <=> D-Fructose + D-Glucose (R00801, EC 3.2.1.10). Catalysed by oligo-1,6-glucosidase: PI20285_07950.
- D-Glucose 1-phosphate <=> UDP-glucose. UTP + D-Glucose 1-phosphate <=> Diphosphate + UDP-glucose (R00289, EC 2.7.7.9). Catalysed by UTP--glucose-1-phosphate uridylyltransferase: PI20285_06965.
- N-Acetyl-D-galactosamine => N-Acetyl-D-galactosamine 6-phosphate. N-Acetyl-D-galactosamine + Protein N(pi)-phospho-L-histidine <=> N-Acetyl-D-galactosamine 6-phosphate + Protein histidine (R08366, EC 2.7.1.-). Catalysed by N-acetylgalactosamine PTS system EIIA component: PI20285_00150.
- D-Galactosamine => D-Galactosamine 6-phosphate. D-Galactosamine + Protein N(pi)-phospho-L-histidine <=> D-Galactosamine 6-phosphate + Protein histidine (R08367, EC 2.7.1.-). Catalysed by N-acetylgalactosamine PTS system EIIA component: PI20285_00150; galactosamine PTS system EIIB component: PI20285_00135, PI20285_08785; galactosamine PTS system EIID component: PI20285_00145.

Modules complete in this genome:
- Galactose degradation, Leloir pathway, galactose => alpha-D-glucose-1P (M00632)
- UDP-Gal biosynthesis, Gal => UDP-Gal (M00554)
